AGORA2 Kurthia senegalensis JC8E: genome-scale metabolic model of Kurthia senegalensis JC8E (version 2.01)
AGORA2 reconstructs the metabolism of human-associated microbes: drafts from KBase/ModelSEED refined with the DEMETER pipeline (Heinken et al. 2023, PMID 36658342).

The model has 1189 reactions, 1070 metabolites and 673 genes. Metabolites by compartment: cytoplasm 945, extracellular 125.
Reactions are grouped by the subsystem they have in other AGORA2 strains.

Subsystems (reactions, genes):
- Glycerophospholipid metabolism: 180, 29
- Transport, extracellular: 141, 104
- Exchange/demand reaction: 134, 112
- Fatty acid synthesis: 119, 27
- Cell wall biosynthesis: 77, 27
- Nucleotide interconversion: 54, 26
- Valine, leucine, and isoleucine metabolism: 27, 28
- Arginine and proline metabolism: 24, 16
- Methionine and cysteine metabolism: 23, 20
- Pyrimidine synthesis: 23, 16
- Citric acid cycle: 20, 16
- Folate metabolism: 20, 14
- Ubiquinone and other terpenoid-quinone biosynthesis: 20, 7
- Peptide metabolism: 18, 2
- Glycolysis/gluconeogenesis: 17, 20
- Pentose phosphate pathway: 17, 16
- Vitamin B12 metabolism: 15, 9
- Glycine, serine, alanine, and threonine metabolism: 14, 15
- Histidine metabolism: 14, 16
- Vitamin B2 metabolism: 12, 12
- Terpenoid backbone biosynthesis: 11, 8
- Phenylalanine metabolism: 11, 10
- Pyrimidine catabolism: 11, 5
- Heme synthesis: 10, 11
- NAD metabolism: 10, 8
- Purine catabolism: 9, 8
- Purine synthesis: 9, 12
- Fatty acid oxidation: 8, 6
- CoA synthesis: 8, 6
- Aminosugar metabolism: 8, 8
- Alanine and aspartate metabolism: 8, 7
- Glutamate metabolism: 8, 8
- Vitamin B6 metabolism: 8, 3
- Pyruvate metabolism: 7, 14
- Tryptophan metabolism: 7, 8
- Respiration: 7, 12
- Glyoxylate and dicarboxylate metabolism: 7, 9
- Lysine metabolism: 6, 5
- Thiamine metabolism: 6, 6
- Propanoate metabolism: 4, 12
- Urea cycle: 4, 3
- Nucleotide salvage pathway: 4, 4
- Cholesterol metabolism: 4, 4
- Beta-alanine metabolism: 3, 3
- Butanoate metabolism: 3, 8
- Glutathione metabolism: 3, 3
- Tetrahydrobiopterin metabolism: 3, 2
- Galactose metabolism: 3, 2
- Inositol phosphate metabolism: 3, 1
- Sulfur metabolism: 3, 6
- Tyrosine metabolism: 3, 3
- ROS detoxification: 3, 8
- Fructose and mannose metabolism: 2, 2
- tRNA Charging: 2, 2
- Nitrogen metabolism: 2, 1
- Benzoate degradation: 1, 1
- Carbon fixation pathways in prokaryotes: 1, 4
- Pentose and glucuronate interconversions: 1, 2
- Biotin metabolism: 1, 2
- Aminobenzoate degradation: 1, 1
- Miscellaneous: 1, 1
- Biosynthesis of siderophore group nonribosomal peptides: 1, 1
- Squalene and cholesterol synthesis: 1, 0
- Oxidative phosphorylation: 1, 2
- Nucleotide sugar metabolism: 1, 1
- Others: 1, 1
- Reactions with no subsystem: 1, 0